Propanoate degradation in Yersinia ruckeri

Class: Organic acid metabolism. Proteins placed by automatic annotation (unreviewed entries).

Member: aconitate hydratase (EC 4.2.1.3); 2-methylisocitrate dehydratase (EC 4.2.1.99). Genes: acnB (NCTC10476_01434, A0A0A5FTS4)
  citrate = D-threo-isocitrate [RHEA:10336]
  (2S,3R)-3-hydroxybutane-1,2,3-tricarboxylate = 2-methyl-cis-aconitate + H2O [RHEA:17941]
